Organism: Rugamonas aquatica. Proteins placed by automatic annotation (unreviewed entries).

Sub-pathway: 7,8-dihydroneopterin triphosphate from GTP
Step 1 of 1: GTP cyclohydrolase I (EC 3.5.4.16). Genes: folE (GEV02_29595, A0A6A7NAW9)
  GTP + H2O = 7,8-dihydroneopterin 3'-triphosphate + formate + H(+) [RHEA:17473]

Pathway: 7,8-dihydroneopterin triphosphate biosynthesis (cofactor biosynthesis) in Rugamonas aquatica.
